Organism: Succinivibrio dextrinosolvens ASCUSBF53, genome GCF_016747875.1 (Gammaproteobacteria); 5 of 10 orthologous groups of one pathway present.

- PorA, Pyruvate:ferredoxin oxidoreductase or related 2-oxoacid:ferredoxin oxidoreductase, alpha subunit (COG0674; EC 1.2.7.1): JKJ12_RS01465 (WP_078927832.1, 385 aa), JKJ12_RS06675 (WP_031491739.1, 414 aa)
  2 oxidized [2Fe-2S]-[ferredoxin] + pyruvate + CoA = 2 reduced [2Fe-2S]-[ferredoxin] + acetyl-CoA + CO2 + H(+)
- PorB, Pyruvate:ferredoxin oxidoreductase or related 2-oxoacid:ferredoxin oxidoreductase, beta subunit (COG1013; EC 1.2.7.1): JKJ12_RS01460 (WP_031491519.1, 297 aa), JKJ12_RS06670 (WP_078929050.1, 353 aa)
  2 oxidized [2Fe-2S]-[ferredoxin] + pyruvate + CoA = 2 reduced [2Fe-2S]-[ferredoxin] + acetyl-CoA + CO2 + H(+)
- PorG, Pyruvate:ferredoxin oxidoreductase or related 2-oxoacid:ferredoxin oxidoreductase, gamma subunit (COG1014; EC 1.2.7.1): JKJ12_RS01475 (WP_202108511.1, 173 aa), JKJ12_RS06680 (WP_031491740.1, 186 aa)
  2 oxidized [2Fe-2S]-[ferredoxin] + pyruvate + CoA = 2 reduced [2Fe-2S]-[ferredoxin] + acetyl-CoA + CO2 + H(+)
- PorD, Pyruvate:ferredoxin oxidoreductase or related 2-oxoacid:ferredoxin oxidoreductase, delta subunit (COG1144; EC 1.2.7.1): JKJ12_RS01470 (WP_051639304.1, 95 aa), JKJ12_RS06665 (WP_078929051.1, 542 aa)
  2 oxidized [2Fe-2S]-[ferredoxin] + pyruvate + CoA = 2 reduced [2Fe-2S]-[ferredoxin] + acetyl-CoA + CO2 + H(+)
- PflD, Pyruvate-formate lyase (COG1882; EC 2.3.1.54): JKJ12_RS06760 (WP_202107767.1, 748 aa)
  formate + acetyl-CoA = pyruvate + CoA
Not found in this genome: AcoB (COG0022), AceF (COG0508), AcoA (COG1071), AceE (COG2609), PDC1 (COG3961)

Pathway or system: Pyruvate oxidation.
